# Carbapenem biosynthesis - Microbacterium lemovicicum
KEGG pathway mlv00332
Organism: Microbacterium lemovicicum (Prokaryotes > Bacteria > Actinomycetota > Microbacterium)
The steps and any description are KEGG's general ones. This genome's genes are matched to them by orthology.
Class: Metabolism > Biosynthesis of other secondary metabolites

Carbapenems are broad-spectrum beta-lactam antibiotics, which are often considered as the antibiotics of last resort. A naturally occurring carbapenem, thienamycin, was first discovered in Streptomyces cattleya. This diagram shows how a simple carbapenem, carbapenem-3-carboxylate, is synthesized from malonyl-CoA and pyrroline-5-carboxylate. For structurally complex carbapenems, such as thienamycin, olivanic acid, epi-thienamycin and carbapenems of the OA-6129 group, uncertainty remains about the mechanism and timing for the inversion of the C-5 carbapenam bridgehead, the desaturation of the C-2/C-3 bond and the attachment of the C-2 and C-6 side chains.

Reactions:
  L-Glutamate => L-Glutamyl 5-phosphate. ATP + L-Glutamate <=> ADP + L-Glutamyl 5-phosphate (R00239, EC 2.7.2.11). Catalysed by glutamate 5-kinase: proB (CVS47_01550).
  L-Glutamyl 5-phosphate => L-Glutamate 5-semialdehyde. L-Glutamate 5-semialdehyde + Orthophosphate + NADP+ <=> L-Glutamyl 5-phosphate + NADPH + H+ (R03313, EC 1.2.1.41). Catalysed by glutamate-5-semialdehyde dehydrogenase: proA (CVS47_01549).
